MapMan bin: DNA damage response > DNA damage sensing and signalling > DNA damage checkpoint activation > 9-1-1 DNA damage sensor complex
Species: Pisum sativum
Database: MapMan bin assignment (PLAZA 5.0)
Identifier: 14.1.3.2
Parent bin: DNA damage response > DNA damage sensing and signalling > DNA damage checkpoint activation
Child terms with annotated genes: DNA damage response > DNA damage sensing and signalling > DNA damage checkpoint activation > 9-1-1 DNA damage sensor complex > component RAD9 (2); DNA damage response > DNA damage sensing and signalling > DNA damage checkpoint activation > 9-1-1 DNA damage sensor complex > component RAD1-LIKE (1); DNA damage response > DNA damage sensing and signalling > DNA damage checkpoint activation > 9-1-1 DNA damage sensor complex > component HUS1 (1)

DNA damage response > DNA damage sensing and signalling > DNA damage checkpoint activation > 9-1-1 DNA damage sensor complex > component RAD9 (2):
Psat6g098120, Psat0s4314g0040

DNA damage response > DNA damage sensing and signalling > DNA damage checkpoint activation > 9-1-1 DNA damage sensor complex > component RAD1-LIKE (1):
Psat4g131760

DNA damage response > DNA damage sensing and signalling > DNA damage checkpoint activation > 9-1-1 DNA damage sensor complex > component HUS1 (1):
Psat1g070040
